MapMan bin: Lipid metabolism > glycerolipid biosynthesis > phosphatidylserine > base-exchange pathway
Species: Lolium perenne
Database: MapMan bin assignment (PLAZA 5.0)
Identifier: 5.2.6.1
Parent bin: Lipid metabolism > glycerolipid biosynthesis > phosphatidylserine
Child terms with annotated genes: Lipid metabolism > glycerolipid biosynthesis > phosphatidylserine > base-exchange pathway > base-exchange-type phosphatidylserine synthase (2)

Lipid metabolism > glycerolipid biosynthesis > phosphatidylserine > base-exchange pathway > base-exchange-type phosphatidylserine synthase (2):
- V3.Lp_chr2_0G100
- V3.Lp_chr3_0G6068
